A KEGG organism pathway
Organism: Streptomyces aurantiacus (Prokaryotes > Bacteria > Actinomycetota > Streptomyces)
Derived from the reference map by orthology, which does not show that the pathway is active here.

Reactions:
Homogentisate => 4-Maleylacetoacetate. Homogentisate + Oxygen <=> 4-Maleylacetoacetate (R02519, EC 1.13.11.5). Catalysed by homogentisate 1,2-dioxygenase: hmgA (GCM10017557_65570).
4-Fumarylacetoacetate => Fumarate + Acetoacetate. Acetoacetate + Fumarate <=> 4-Fumarylacetoacetate + H2O (R01364, EC 3.7.1.2). Catalysed by fumarylacetoacetase: GCM10017557_48550.
Acrylamide => Acrylic acid. Acrylic acid + Ammonia <=> Acrylamide + H2O (R05551, EC 3.5.1.4). Catalysed by amidase: GCM10017557_34600, GCM10017557_58720.
2-Hydroxy-6-oxoocta-2,4,7-trienoate => Acrylic acid + 2-Hydroxy-2,4-pentadienoate. 2-Hydroxy-6-oxoocta-2,4,7-trienoate + H2O <=> 2-Hydroxy-2,4-pentadienoate + Acrylic acid (R05362, EC 3.7.1.9). Catalysed by 2-hydroxymuconate-semialdehyde hydrolase: GCM10017557_80400.
Phenylacetaldehyde => Phenylacetic acid. Phenylacetaldehyde + NAD+ + H2O <=> Phenylacetic acid + NADH + H+ (R02536, EC 1.2.1.39). Catalysed by phenylacetaldehyde dehydrogenase: dhaS (GCM10017557_02450).
2-Phenylacetamide => Phenylacetic acid. 2-Phenylacetamide + H2O <=> Phenylacetic acid + Ammonia (R02540, EC 3.5.1.4). Catalysed by amidase: GCM10017557_34600, GCM10017557_58720.

Compounds on the reference map, across all species:
Fumarate; Acetoacetate; (S)-Lactate; Acrylic acid; Homogentisate; 2-Hydroxy-2,4-pentadienoate; Phenylacetaldehyde; Lactoyl-CoA; Propenoyl-CoA; 4-Maleylacetoacetate; 4-Fumarylacetoacetate; Acrylamide; Acrylonitrile; 2-Phenylacetamide; 3-Hydroxyphenylacetate; 2-Hydroxyphenylacetate; Styrene; Styrene-cis-2,3-dihydrodiol; 3-Vinylcatechol; Phenylacetic acid; 2-Hydroxy-6-oxoocta-2,4,7-trienoate; Phenylacetonitrile; (Z)-Phenylacetaldehyde oxime; (S)-2-Phenyloxirane

Name of this pathway: Styrene degradation - Streptomyces aurantiacus
KEGG pathway sgm00643
Class: Metabolism > Xenobiotics biodegradation and metabolism

Related pathways:
Citrate cycle (TCA cycle); Phenylalanine metabolism; Benzoate degradation; Pyruvate metabolism; Propanoate metabolism
